# Hexuronide and Hexuronate Degradation (SMP0440712)

Organism: Vibrio fluvialis PG41
Category: Metabolite Pathway / Metabolic
Propagated by homology from SMP0000854

## Summary
Beta-D-glucuronosides, D-glucuronate and D-fructuronate can be used as a source of carbon for E.coli. They are imported into E.coli's periplasmic space by membrane-associated protein (UidC/gusC), and are further imported into cytoplasm by hydrogen symporter. Beta-glucuronides undergoes hydrolysis by beta-D-glucuronidase to form D-glucuronate. D-glucuronate is isomerized by D-glucuronate isomerase to form D-fructuronate. D-fructuronate is further reduced to D-mannonate by D-mannonate oxidoreductase. D-mannonate dehydratase dehydrated to yield 2-dehydro-3-deoxy-D-gluconate. At this point, a common enzyme, 2-keto-3-deoxygluconokinase, phosphorylates 2-dehydro-3-deoxy-D-gluconate to yield 2-dehydro-3-deoxy-D-gluconate-6-phosphate. This product is then process by KHG/KDPG aldolase which in turn produces D-Glyceraldehyde 3-phosphate and Pyruvic Acid which then go into their respective sub pathways: glycolysis and pyruvate dehydrogenase. The pathway can also start from 3 other points: a hydrogen ion symporter (gluconate/fructuronate transporter GntP) of D-fructuronate, a hydrogen ion symporter (Hexuronate transporter) of aldehydo-D-galacturonate that spontaneously turns into D-tagaturonate. This compound can also be obtained by the reaction of aldehydo-L-galactonate with a NAD dependent l-galactonate oxidoreductase resulting in the release of NADH, hydrogen ion. Tagaturonate then undergoes an NADH-dependent reduction to D-altronate through an altronate oxidoreductase. D-altronate undergoes dehydration to yield 2-dehydro-3-deoxy-D-gluconate, the third and last point where the reaction can start from a hydrogen symporter of a 2-dehydro-3-deoy-D-gluconate.

## Reactions among these elements
1. D-glucopyranuronate => aldehydo-D-glucuronate
2. D-fructuronate + NADH + Hydrogen Ion => NAD + D-mannonate; catalysed by D-mannonate oxidoreductase

## Proteins
Membrane protein; Glutathione-regulated potassium-efflux system protein kefB; Glycerol-3-phosphate transporter; 2,4-dienoyl-CoA reductase; Nitrite reductase [NAD(P)H] large subunit; D-mannonate oxidoreductase; Kinase; 2-dehydro-3-deoxy-phosphogluconate aldolase; L-threonine 3-dehydrogenase; Beta-galactosidase; Pyruvate dehydrogenase

## Genes in the diagram
L910_4633, L910_0563, L910_0433, kefB, L910_4551, L910_4142, L910_1269, L910_3987, L910_3643, L910_4003, L910_3979, L910_3741, L910_4143, tdh, L910_1454

## Compounds and other labels in the diagram
2-Keto-3-deoxy-6-phosphogluconic acid; 2-Keto-3-deoxy-D-gluconic acid; Adenosine diphosphate; Adenosine triphosphate; aldehydo-D-galacturonate; aldehydo-D-glucuronate; aldehydo-L-galactonate; Benzyl alcohol; Bilirubin diglucuronide; D-Altronate; D-fructuronate; D-glucopyranuronate; D-Glyceraldehyde 3-phosphate; D-mannonate; D-tagaturonate; Hydrogen Ion; NAD; NADH; Phosphate; Protein; Pyruvic acid; Water; Zinc (II) ion